Carbohydrate-active enzymes of one genome, by CAZy family (locus or protein name [GenBank protein]).
Glycoside Hydrolases (GH) in 43 proteins; GlycosylTransferases (GT) in 41 proteins; Polysaccharide Lyases (PL) in 3 proteins; Carbohydrate Esterases (CE) in 8 proteins; Auxiliary Activitys (AA) in 1 proteins; Carbohydrate-Binding Modules (CBM) in 19 proteins

GH1
  C1N92_17250 (LacG) [AWQ16467.1]
  C1N92_09950 [AWQ15186.1]
  C1N92_01400 [AWQ13625.1]
  C1N92_12800 [AWQ15675.1]
GH3
  C1N92_12110 [AWQ15550.1]
GH4
  C1N92_05620 [AWQ14402.1]
  C1N92_09875 [AWQ15172.1]
  C1N92_15245 [AWQ16119.1]
GH5+CBM3
  C1N92_00760 [AWQ13510.1]
GH11
  C1N92_08925 [AWQ14998.1]
GH13
  C1N92_07900 [AWQ14801.1]
  C1N92_12555 [AWQ15629.1]
  C1N92_06175 [AWQ14482.1]
  C1N92_15060 (TreC) [AWQ16082.1]
GH13+CBM26
  C1N92_12645 [AWQ15645.1]
GH16
  C1N92_10095 [AWQ15212.1]
GH23
  C1N92_16945 [AWQ16416.1]
  C1N92_01150 [AWQ13578.1]
  C1N92_20065 [AWQ16998.1]
GH26
  C1N92_09965 [AWQ15189.1]
GH30
  C1N92_01395 [AWQ13624.1]
  C1N92_00780 [AWQ13514.1]
GH32
  C1N92_09630 [AWQ15128.1]
  C1N92_07875 [AWQ14796.1]
  C1N92_10785 [AWQ15340.1]
GH43
  C1N92_04915 [AWQ14271.1]
  C1N92_10145 [AWQ15221.1]
GH43+CBM6
  C1N92_00785 [AWQ17153.1]
GH43+CBM91
  C1N92_00385 [AWQ13439.1]
GH46
  C1N92_06905 [AWQ14616.1]
GH51
  C1N92_04765 [AWQ14244.1]
  C1N92_04870 [AWQ14264.1]
GH53
  C1N92_17220 [AWQ16461.1]
GH65
  C1N92_07905 [AWQ14802.1]
GH68
  C1N92_10780 [AWQ15339.1]
GH73
  C1N92_08495 [AWQ14916.1]
  C1N92_06090 [AWQ14467.1]
GH126
  C1N92_13250 [AWQ15760.1]
GH171
  C1N92_12105 [AWQ15549.1]
GHnc
  C1N92_20045 [AWQ16995.1]
GT1
  C1N92_14045 [AWQ15896.1]
  C1N92_01305 [AWQ13606.1]
  C1N92_17320 [AWQ16481.1]
GT2
  C1N92_01520 [AWQ13646.1]
  C1N92_14865 [AWQ16044.1]
  C1N92_08395 [AWQ14896.1]
  C1N92_17645 [AWQ16545.1]
  C1N92_15410 [AWQ16149.1]
  C1N92_07760 [AWQ14776.1]
  C1N92_07785 [AWQ14781.1]
  C1N92_09600 [AWQ17236.1]
  C1N92_07770 [AWQ14778.1]
  C1N92_08475 [AWQ14912.1]
  C1N92_08520 [AWQ14920.1]
  C1N92_17775 [AWQ16571.1]
  C1N92_14830 [AWQ16037.1]
  C1N92_13265 [AWQ15763.1]
  C1N92_09570 [AWQ15119.1]
GT4
  C1N92_10725 [AWQ15328.1]
  C1N92_10710 [AWQ15325.1]
  C1N92_07780 [AWQ14780.1]
  C1N92_07790 [AWQ14782.1]
  C1N92_08415 [AWQ14900.1]
  C1N92_08390 [AWQ14895.1]
  C1N92_02150 (BshA) [AWQ13755.1]
GT8
  C1N92_09815 [AWQ15161.1]
GT26
  C1N92_08485 [AWQ14914.1]
GT28
  C1N92_01855 [AWQ13701.1]
  C1N92_18820 (MurG) [AWQ16769.1]
GT51
  C1N92_09340 [AWQ15076.1]
  C1N92_16305 [AWQ16295.1]
  C1N92_06300 [AWQ14505.1]
  C1N92_02080 [AWQ13741.1]
GT119
  C1N92_09665 [AWQ15135.1]
  C1N92_18815 [AWQ16768.1]
  C1N92_08880 (FtsW) [AWQ14990.1]
  C1N92_18630 [AWQ16733.1]
GT122
  C1N92_07775 [AWQ14779.1]
GTnc
  C1N92_14825 [AWQ16036.1]
  C1N92_09540 [AWQ15113.1]
  C1N92_14835 [AWQ16038.1]
PL1
  C1N92_10115 [AWQ15215.1]
  C1N92_14915 [AWQ16054.1]
PL9
  C1N92_08240 [AWQ14866.1]
CE4
  C1N92_11990 (PdaB) [AWQ15539.1]
  C1N92_19560 [AWQ16911.1]
  C1N92_15165 (PdaA) [AWQ16103.1]
  C1N92_03865 [AWQ14083.1]
  C1N92_16060 [AWQ16248.1]
CE7
  C1N92_12715 [AWQ15659.1]
CE9
  C1N92_08105 (NagA) [AWQ14840.1]
CE14
  C1N92_02155 (Bshb1) [AWQ13756.1]
AA10
  C1N92_00485 [AWQ13457.1]
CBM34+GH13
  C1N92_07930 [AWQ14807.1]
CBM50
  C1N92_04385 [AWQ14177.1]
  C1N92_18190 [AWQ17309.1]
  C1N92_17405 [AWQ16498.1]
  C1N92_13290 [AWQ15768.1]
  C1N92_17540 [AWQ16524.1]
  C1N92_17605 [AWQ16537.1]
  C1N92_02420 [AWQ13806.1]
  C1N92_04525 [AWQ14204.1]
CBM50+CBM50
  C1N92_01180 [AWQ13583.1]
  C1N92_15955 [AWQ16229.1]
CBM50+CBM50+CBM50+CBM50
  C1N92_01300 [AWQ13605.1]
CBM50+CBM50+CBM50+CBM50+CBM50
  C1N92_15925 [AWQ16223.1]
CBM50+CBM50+GH18
  C1N92_17825 [AWQ16581.1]
  C1N92_11155 [AWQ15401.1]

Name of this entry: Bacillus velezensis SGAir0473.